GDP-L-fucose biosynthesis via de novo pathway in Microbulbifer donghaiensis

Class: Nucleotide-sugar biosynthesis. Proteins placed by automatic annotation (unreviewed entries).

Sub-pathway: GDP-L-fucose from GDP-alpha-D-mannose
Step 2 of 2: GDP-L-fucose synthase (EC 1.1.1.271). Genes: fcl (SAMN04487965_0017, A0A1M4TZG2)
  GDP-beta-L-fucose + NADP(+) = GDP-4-dehydro-alpha-D-rhamnose + NADPH + H(+) [RHEA:18885]
